# Aminoacyl-tRNA biosynthesis - Actinomyces viscosus
KEGG pathway avc00970
Organism: Actinomyces viscosus (Prokaryotes > Bacteria > Actinomycetota > Actinomyces)
Derived from the reference map by orthology, which does not show that the pathway is active here.
Class: Genetic Information Processing > Translation

Reactions
- L-Tyrosine => L-Tyrosyl-tRNA(Tyr). ATP + L-Tyrosine + tRNA(Tyr) <=> AMP + Diphosphate + L-Tyrosyl-tRNA(Tyr) (R02918, EC 6.1.1.1). Catalysed by tyrosyl-tRNA synthetase: tyrS (NCTC10951_01001).
- L-Alanine => L-Alanyl-tRNA. ATP + L-Alanine + tRNA(Ala) <=> AMP + Diphosphate + L-Alanyl-tRNA (R03038, EC 6.1.1.7). Catalysed by alanyl-tRNA synthetase: alaS (NCTC10951_00737).
- L-Arginine => L-Arginyl-tRNA(Arg). ATP + L-Arginine + tRNA(Arg) <=> AMP + Diphosphate + L-Arginyl-tRNA(Arg) (R03646, EC 6.1.1.19). Catalysed by arginyl-tRNA synthetase: argS (NCTC10951_01397).
- L-Asparaginyl-tRNA(Asn) => L-Aspartyl-tRNA(Asn). L-Asparaginyl-tRNA(Asn) + L-Glutamate + Orthophosphate + ADP <=> L-Aspartyl-tRNA(Asn) + L-Glutamine + ATP + H2O (R04212, EC 6.3.5.6). Catalysed by aspartyl-tRNA(Asn)/glutamyl-tRNA(Gln) amidotransferase subunit A: gatA (NCTC10951_00234); aspartyl-tRNA(Asn)/glutamyl-tRNA(Gln) amidotransferase subunit B: gatB (NCTC10951_00235); aspartyl-tRNA(Asn)/glutamyl-tRNA(Gln) amidotransferase subunit C: gatC (NCTC10951_00233).
- L-Cysteine => L-Cysteinyl-tRNA(Cys). ATP + L-Cysteine + tRNA(Cys) <=> AMP + Diphosphate + L-Cysteinyl-tRNA(Cys) (R03650, EC 6.1.1.16). Catalysed by cysteinyl-tRNA synthetase: cysS (NCTC10951_02550).
- Glutaminyl-tRNA => L-Glutamyl-tRNA(Gln). Glutaminyl-tRNA + L-Glutamate + Orthophosphate + ADP <=> L-Glutamyl-tRNA(Gln) + L-Glutamine + ATP + H2O (R03905, EC 6.3.5.7). Catalysed by aspartyl-tRNA(Asn)/glutamyl-tRNA(Gln) amidotransferase subunit A: gatA; aspartyl-tRNA(Asn)/glutamyl-tRNA(Gln) amidotransferase subunit B: gatB; aspartyl-tRNA(Asn)/glutamyl-tRNA(Gln) amidotransferase subunit C: gatC.
- Glycine => Glycyl-tRNA(Gly). ATP + Glycine + tRNA(Gly) <=> AMP + Diphosphate + Glycyl-tRNA(Gly) (R03654, EC 6.1.1.14). Catalysed by glycyl-tRNA synthetase: glyQS (NCTC10951_00531).
- L-Histidine => L-Histidyl-tRNA(His). ATP + L-Histidine + tRNA(His) <=> AMP + Diphosphate + L-Histidyl-tRNA(His) (R03655, EC 6.1.1.21). Catalysed by histidyl-tRNA synthetase: hisS (NCTC10951_00687).
- L-Isoleucine => L-Isoleucyl-tRNA(Ile). ATP + L-Isoleucine + tRNA(Ile) <=> AMP + Diphosphate + L-Isoleucyl-tRNA(Ile) (R03656, EC 6.1.1.5). Catalysed by isoleucyl-tRNA synthetase: ileS (NCTC10951_01206).
- L-Leucine => L-Leucyl-tRNA. ATP + L-Leucine + tRNA(Leu) <=> AMP + Diphosphate + L-Leucyl-tRNA (R03657, EC 6.1.1.4). Catalysed by leucyl-tRNA synthetase: leuS (NCTC10951_00469).
- L-Lysine => L-Lysyl-tRNA. ATP + L-Lysine + tRNA(Lys) <=> AMP + Diphosphate + L-Lysyl-tRNA (R03658, EC 6.1.1.6). Catalysed by lysyl-tRNA synthetase, class II: lysX_2 (NCTC10951_02800).
- L-Methionine => L-Methionyl-tRNA. ATP + L-Methionine + tRNA(Met) <=> AMP + Diphosphate + L-Methionyl-tRNA (R03659, EC 6.1.1.10). Catalysed by methionyl-tRNA synthetase: metG (NCTC10951_02613).
- L-Methionyl-tRNA + 10-Formyltetrahydrofolate <=> Tetrahydrofolate + N-Formylmethionyl-tRNA (R03940, EC 2.1.2.9). Catalysed by methionyl-tRNA formyltransferase: fmt (NCTC10951_00769).
- L-Phenylalanine => L-Phenylalanyl-tRNA(Phe). ATP + L-Phenylalanine + tRNA(Phe) <=> AMP + Diphosphate + L-Phenylalanyl-tRNA(Phe) (R03660, EC 6.1.1.20). Catalysed by phenylalanyl-tRNA synthetase alpha chain: pheS (NCTC10951_01017); phenylalanyl-tRNA synthetase beta chain: pheT (NCTC10951_01016).
- L-Proline => L-Prolyl-tRNA(Pro). ATP + L-Proline + tRNA(Pro) <=> AMP + Diphosphate + L-Prolyl-tRNA(Pro) (R03661, EC 6.1.1.15). Catalysed by prolyl-tRNA synthetase: proS (NCTC10951_01121).
- L-Serine => L-Seryl-tRNA(Ser). ATP + L-Serine + tRNA(Ser) <=> AMP + Diphosphate + L-Seryl-tRNA(Ser) (R03662, EC 6.1.1.11). Catalysed by seryl-tRNA synthetase: serS (NCTC10951_02205).
- L-Threonine => L-Threonyl-tRNA(Thr). ATP + L-Threonine + tRNA(Thr) <=> AMP + Diphosphate + L-Threonyl-tRNA(Thr) (R03663, EC 6.1.1.3). Catalysed by threonyl-tRNA synthetase: thrS (NCTC10951_00663).
- L-Tryptophan => L-Tryptophanyl-tRNA(Trp). ATP + L-Tryptophan + tRNA(Trp) <=> AMP + Diphosphate + L-Tryptophanyl-tRNA(Trp) (R03664, EC 6.1.1.2). Catalysed by tryptophanyl-tRNA synthetase: trpS2 (NCTC10951_01331).
- L-Valine => L-Valyl-tRNA(Val). ATP + L-Valine + tRNA(Val) <=> AMP + Diphosphate + L-Valyl-tRNA(Val) (R03665, EC 6.1.1.9). Catalysed by valyl-tRNA synthetase: valS (NCTC10951_01233).
- L-Aspartate => L-Aspartyl-tRNA(Asp). tRNA(Asp) + L-Aspartate + ATP <=> L-Aspartyl-tRNA(Asp) + Diphosphate + AMP (R05577, EC 6.1.1.12). Catalysed by aspartyl-tRNA synthetase: aspS (NCTC10951_00700).
- L-Glutamate => L-Glutamyl-tRNA(Glu). tRNA(Glu) + L-Glutamate + ATP <=> L-Glutamyl-tRNA(Glu) + Diphosphate + AMP (R05578, EC 6.1.1.17). Catalysed by glutamyl-tRNA synthetase: gltX (NCTC10951_00339).
- L-Serine => L-Seryl-tRNA(Sec). ATP + L-Serine + tRNA(Sec) <=> AMP + Diphosphate + L-Seryl-tRNA(Sec) (R08218, EC 6.1.1.11). Catalysed by seryl-tRNA synthetase: serS.

Other genes on the map
- NCTC10951_02284: tRNA-Ala [K14218]
- NCTC10951_02589: tRNA-Ala [K14218]
- NCTC10951_00449: tRNA-Ala [K14218]
- NCTC10951_00450: tRNA-Ala [K14218]
- NCTC10951_02181: tRNA-Arg [K14219]
- NCTC10951_01398: tRNA-Arg [K14219]
- NCTC10951_02580: tRNA-Arg [K14219]
- NCTC10951_00275: tRNA-Arg [K14219]
- NCTC10951_00942: tRNA-Asn [K14220]
- NCTC10951_01751: tRNA-Asp [K14221]
- NCTC10951_00857: tRNA-Cys [K14222]
- NCTC10951_02647: tRNA-Gln [K14223]
- NCTC10951_00343: tRNA-Gln [K14223]
- NCTC10951_00344: tRNA-Glu [K14224]
- NCTC10951_01752: tRNA-Glu [K14224]
- NCTC10951_00345: tRNA-Glu [K14224]
- NCTC10951_00659: tRNA-Gly [K14225]
- NCTC10951_01868: tRNA-Gly [K14225]
- NCTC10951_01254: tRNA-Gly [K14225]
- NCTC10951_00858: tRNA-Gly [K14225]
- NCTC10951_00271: tRNA-His [K14226]
- NCTC10951_02286: tRNA-Ile [K14227]
- NCTC10951_00620: tRNA-Ile [K14227]
- NCTC10951_00619: tRNA-Leu [K14228]
- NCTC10951_00319: tRNA-Leu [K14228]
- NCTC10951_02336: tRNA-Ser [K14228]
- NCTC10951_00911: tRNA-Leu [K14228]
- NCTC10951_00875: tRNA-Leu [K14228]
- NCTC10951_00322: tRNA-Lys [K14229]
- NCTC10951_00323: tRNA-Lys [K14229]
- NCTC10951_02738: tRNA-Lys [K14229]
- NCTC10951_01304: tRNA-Met [K14230]
- NCTC10951_01556: tRNA-Met [K14230]
- NCTC10951_01750: tRNA-Phe [K14231]
- NCTC10951_01253: tRNA-Pro [K14232]
- NCTC10951_01985: tRNA-Pro [K14232]
- NCTC10951_00829: tRNA-Pro [K14232]
- NCTC10951_02047: tRNA-Ser [K14233]
- NCTC10951_02184: tRNA-Ser [K14233]
- NCTC10951_02102: tRNA-Ser [K14233]
- NCTC10951_02187: tRNA-Ser [K14233]
- NCTC10951_01557: tRNA-Thr [K14234]
- NCTC10951_01920: tRNA-Thr [K14234]
- NCTC10951_02540: tRNA-Thr [K14234]
- NCTC10951_02871: tRNA-Trp [K14235]
- NCTC10951_01558: tRNA-Tyr [K14236]
- NCTC10951_00660: tRNA-Val [K14237]
- NCTC10951_00856: tRNA-Val [K14237]
- NCTC10951_00932: tRNA-Val [K14237]
- NCTC10951_00859: tRNA-Val [K14237]
